Organism: Selaginella moellendorffii
Source: MapMan bin assignment (PLAZA 5.0)

Genes assigned to this bin (1):
- SMO351G0492

MapMan bin: Cell cycle organisation > cell cycle control > cyclin-dependent regulation > cyclin activities > cyclin (CYCB)
Identifier: 13.1.1.1.2
Parent bin: Cell cycle organisation > cell cycle control > cyclin-dependent regulation > cyclin activities
